L-proline degradation into L-glutamate in Rhizobium grahamii

Class: Amino-acid degradation. Proteins placed by automatic annotation (unreviewed entries).

Sub-pathway: L-glutamate from L-proline
Step 2 of 2: L-glutamate gamma-semialdehyde dehydrogenase (EC 1.2.1.88); proline dehydrogenase (EC 1.5.5.2). Genes: putA (FZ934_19975, A0A5Q0CB51)
  L-glutamate 5-semialdehyde + NAD(+) + H2O = L-glutamate + NADH + 2 H(+) [RHEA:30235]
  L-proline + a quinone = (S)-1-pyrroline-5-carboxylate + a quinol + H(+) [RHEA:23784]
